Dehalococcoides mccartyi CBDB1
==============================

Carbohydrate-active enzymes of this genome, by CAZy family (locus or protein name [GenBank protein]).
Taxonomy ID: 255470
Lineage: cellular organisms; Bacteria; Bacillati; Chloroflexota; Dehalococcoidia; Dehalococcoidales; Dehalococcoidaceae; Dehalococcoides; Dehalococcoides mccartyi
GlycosylTransferases (GT) in 5 proteins; Carbohydrate Esterases (CE) in 1 proteins

GT2+CE4
  cbdbA1071 [CAI83173.1]
GT4
  cbdbA212 [CAI82456.1]
  cbdbA942 [CAI83068.1]
  cbdbA963 [CAI83089.1]
GT55
  cbdbA1314 [CAI83370.1]